L-phenylalanine degradation in Geopseudomonas sagittaria

Class: Amino-acid degradation. Proteins placed by automatic annotation (unreviewed entries).

Other members. Genes: SAMN05216229_10664 (A0A1I5TEB3)
